RNA degradation - Streptomyces avermitilis
KEGG pathway sma03018
Organism: Streptomyces avermitilis (Prokaryotes > Bacteria > Actinomycetota > Streptomyces)
Derived from the reference map by orthology, which does not show that the pathway is active here.
Class: Genetic Information Processing > Folding, sorting and degradation

The correct processing, quality control and turnover of cellular RNA molecules are critical to many aspects in the expression of genetic information. In eukaryotes, two major pathways of mRNA decay exist and both pathways are initiated by poly(A) shortening of the mRNA. In the 5' to 3' pathway, this is followed by decapping which then permits the 5' to 3' exonucleolytic degradation of transcripts. In the 3' to 5' pathway, the exosome, a large multisubunit complex, plays a key role. The exosome exists in archaeal cells, too. In bacteria, endoribonuclease E, a key enzyme involved in RNA decay and processing, organizes a protein complex called degradosome. RNase E or R interacts with the phosphate-dependent exoribonuclease polynucleotide phosphorylase, DEAD-box helicases, and additional factors in the RNA-degrading complex.

Genes
  SAVERM_5465: hypothetical protein [K08300; EC 3.1.26.12]
  eno (SAVERM_3533): putative enolase [K01689; EC 4.2.1.11]
  pnp (SAVERM_2523): putative guanosine pentaphosphate synthetase/polyribonucleotide nucleotidyltransferase [K00962; EC 2.7.7.8]
  recQ (SAVERM_4851): putative ATP-dependent DNA helicase [K03654; EC 5.6.2.4]
  SAVERM_2450: putative ATP-dependent DNA helicase [K03654; EC 5.6.2.4]
  rho2 (SAVERM_1310): putative transcription termination factor [K03628]
  rho1 (SAVERM_2915): putative transcription termination factor Rho [K03628]
  SAVERM_2515: putative hydrolase of the metallo-beta-lactamase superfamily [K12574; EC 3.1.-.-]
  dnaK1 (SAVERM_4484): putative heat shock protein Hsp70 [K04043]
  dnaK2 (SAVERM_7237): putative heat shock protein Hsp70 [K04043]
  groEL2 (SAVERM_3931): putative class I heat-shock protein [K04077; EC 5.6.1.7]
  groEL1 (SAVERM_4992): putative class I heat-shock protein [K04077; EC 5.6.1.7]
  ppk (SAVERM_4069): putative polyphosphate kinase [K00937; EC 2.7.4.1]
  pvdS (SAVERM_1274): putative regulatory protein [K22468; EC 2.7.4.34]
  pcnA (SAVERM_4299): putative RNA nucleotidyltransferase [K00970; EC 2.7.7.19]
